Organism: Alkalicoccobacillus porphyridii. Proteins placed by automatic annotation (unreviewed entries).

Sub-pathway: IMP from hypoxanthine
Step 1 of 1: hypoxanthine phosphoribosyltransferase (EC 2.4.2.8). Genes: hpt (FN960_18075, A0A553ZU76)
  IMP + diphosphate = hypoxanthine + 5-phospho-alpha-D-ribose 1-diphosphate [RHEA:17973]
  GMP + diphosphate = guanine + 5-phospho-alpha-D-ribose 1-diphosphate [RHEA:25424]

Pathway: IMP biosynthesis via salvage pathway (purine metabolism) in Alkalicoccobacillus porphyridii.
